HCCS
Organism: Homo sapiens
Evidence: text mining, prediction, high-throughput screens or automatic expansion of pathway diagrams; not curated as such by hand
Identifier: P53701
Protein name: Holocytochrome c-type synthase

Text-mined or predicted regulation:
- Transcription factors without a cited paper, each regulates transcription of HCCS: CTCF, E2F4, ETS1, FOXA1, GATA2, GATA3, HNF4A, STAT1, TFAP2C [PAZAR, DoRothEA confidence D]

Intercellular roles and location: intracellular